Cellular respiration > oxidative phosphorylation > cytochrome c > CCM cytochrome c maturation system (system I) > apocytochrome-heme assembly complex > component CcmFc
Arabidopsis thaliana, MapMan bin assignment (PLAZA 5.0)

Identifier: 2.4.4.2.3.1
Parent bin: Cellular respiration > oxidative phosphorylation > cytochrome c > CCM cytochrome c maturation system (system I) > apocytochrome-heme assembly complex

Genes assigned to this bin (1):
- ccmFC (cytochrome c biogenesis FC)
